L-leucine biosynthesis in Aspergillus fumigatus Af293

Class: Amino-acid biosynthesis. Proteins placed by automatic annotation (unreviewed entries).

Sub-pathway: L-leucine from 3-methyl-2-oxobutanoate
Step 2 of 4: 3-isopropylmalate dehydratase (EC 4.2.1.33). Genes: AFUA_2G11260 (Q4X144)
  (2R,3S)-3-isopropylmalate = (2S)-2-isopropylmalate [RHEA:32287]
Step 3 of 4: 3-isopropylmalate dehydrogenase (EC 1.1.1.85). Genes: AFUA_6G13590 (Q4WLG7), AFUA_1G15780 (Q4WRM6)
  (2R,3S)-3-isopropylmalate + NAD(+) = 4-methyl-2-oxopentanoate + CO2 + NADH [RHEA:32271]
